Organism: Erigeron canadensis
Source: MapMan bin assignment (PLAZA 5.0)

Genes assigned to this bin (1):
- ECA247G1584

MapMan bin: RNA processing > RNA modification > tRNA methylation > TRM9-TRM112 tRNA uridine-methyltransferase complex > component TRM9
Identifier: 16.5.7.4.1
Parent bin: RNA processing > RNA modification > tRNA methylation > TRM9-TRM112 tRNA uridine-methyltransferase complex
